Pathway: Human papillomavirus infection - Capra hircus (goat)
KEGG pathway chx05165
Organism: Capra hircus (goat) (Eukaryotes > Animals > Mammals > Artiodactyla)
Projected from a reference pathway through KEGG orthologs, so not all of it need apply to this organism.
Class: Human Diseases > Infectious disease: viral

Human papillomavirus (HPV) is a non-enveloped, double-stranded DNA virus. HPV infect mucoal and cutaneous epithelium resulting in several types of pathologies, most notably, cervical cancer. All types of HPV share a common genomic structure and encode eight proteins: E1, E2, E4, E5, E6, and E7 (early) and L1 and L2 (late). It has been demonstrated that E1 and E2 are involved in viral transcription and replication. The functions of the E4 protein is not yet fully understood. E5, E6, and E7 act as oncoproteins. E5 inhibits the V-ATPase, prolonging EGFR signaling and thereby promoting cell proliferation. The expression of E6 and E7 not only inhibits the tumor suppressors p53 and Rb, but also alters additional signalling pathways. Among these pathways, PI3K/Akt signalling cascade plays a very important role in HPV-induced carcinogenesis. The L1 and L2 proteins form icosahedral capsids for progeny virion generation.

[Interactions and regulation (reference wiring, genes placed by orthology)]
* WNT1 group (WNT1, WNT2, WNT2B, WNT3, WNT3A, WNT4, WNT5A, WNT5B, WNT6, WNT7A, WNT7B, WNT8B, WNT8A, WNT9B, WNT9A, WNT10B, WNT10A, WNT11, WNT16) activates FZD7 group (FZD7, FZD1, FZD2, FZD3, FZD4, FZD5, FZD8, FZD6, FZD10, FZD9).
* FZD7 group activates DVL3/DVL2/DVL1.
* DVL3/DVL2/DVL1 inhibits GSK3B.
* The complex of GSK3B + AXIN1/AXIN2 + APC2/APC inhibits CTNNB1.
* The complex of PARD6B/PARD6A/PARD6G + PRKCI/PRKCZ + CDC42 + PARD3 binds the complex of MAGI1 + PTEN.
* UBE3A inhibits the complex of CRB3 + PATJ + PALS1, the complex of MAGI1 + PTEN and the complex of SCRIB + DLG1/DLG2/DLG3 + LLGL2/LLGL1.
* TLR3 activates TICAM1.
* TICAM1 activates TRAF3.
* TRAF3 activates the complex of IKBKE + TBK1.
* The complex of IKBKE + TBK1 activates IRF3.
* IRF3 induces expression of 102181595 [IFNB] group (102181595 [IFNB], 102181867 [IFNB], 102189208 [IFNB], 108633243 [IFNB], 108636544 [IFNB], 108636629 [IFNB], 108636632 [IFNB], 108636634 [IFNB]).
* UBE3A activates CTNNB1.
* CTNNB1 binds TERT.
* TERT binds TCF7/TCF7L1/TCF7L2.
* EP300/CREBBP activates TP53.
* TADA3 activates TP53.
* VWF group (VWF, THBS1, THBS2, THBS4, COMP, THBS3, FN1, COL1A1, COL1A2, COL2A1, COL4A1, COL4A2, COL4A6, COL4A5, COL4A4, COL4A3, COL6A3, COL6A6, COL6A5, COL6A1, COL6A2, COL9A1, COL9A2, COL9A3, LAMA1, LAMA2, LAMA5, LAMA3, LAMA4, LAMB1, LAMB3, LAMB4, LAMC1, LAMC2, LAMC3, CHAD, RELN, SPP1, VTN, TNXB, TNC, TNN, TNR, IBSP, 108634775 [COL1A], 108633195 [COL4A], 102179246 [LAMB2], 102183372 [LAMB2]) activates the complex of ITGA1 group (ITGA1, ITGA2, ITGA2B, ITGA3, ITGA4, ITGA5, ITGA6, ITGA7, ITGA8, ITGA9, ITGA10, ITGA11, ITGAV) + ITGB1 group (ITGB1, ITGB3, ITGB4, ITGB5, ITGB6, ITGB7, ITGB8) + PTK2.
* TNF activates TNFRSF1A.
* FASLG activates FAS.
* FAS activates FADD.
* FADD activates CASP8.
* CASP8 activates CASP3.
* TRADD activates FADD.
* PTK2 activates PXN.
* PTEN inhibits Phosphatidylinositol-3,4,5-trisphosphate.
* Phosphatidylinositol-3,4,5-trisphosphate activates AKT1/AKT3/AKT2.
* AKT1/AKT3/AKT2 inhibits the complex of TSC1 + TSC2 and FOXO1.
* AKT1/AKT3/AKT2 inhibits BAD and GSK3B by phosphorylation.
* AKT1/AKT3/AKT2 activates IKBKG/CHUK/IKBKB and MDM2 by phosphorylation.
* AKT1/AKT3/AKT2 indirectly activates VEGFA.
* The complex of TSC1 + TSC2 inhibits RHEB.
* RHEB activates MTOR.
* MTOR activates RPS6KB1/RPS6KB2/102169319 [RPS6KB] by phosphorylation.
* MTOR inhibits EIF4EBP1 by phosphorylation.
* IKBKG/CHUK/IKBKB indirectly activates NFKB1/RELA.
* GSK3B inhibits CCND1 by phosphorylation.
* FOXO1 induces expression of CDKN1B and CDKN1A.
* CDKN1A inhibits the complex of CDK2 + CCNE1/CCNE2.
* The complex of CDK2 + CCNE1/CCNE2 activates RB1/RBL1/RBL2.
* RB1/RBL1/RBL2 dissociates from E2F1.
* E2F1 induces expression of CCNA1/CCNA2 and CCNE1/CCNE2.
* CDKN1B inhibits the complex of CDK4/CDK6 + CCND1/CCND2/CCND3 and the complex of CDK2 + CCNE1/CCNE2.
* The complex of CDK4/CDK6 + CCND1/CCND2/CCND3 activates RB1/RBL1/RBL2.
* MDM2 inhibits TP53.
* UBE3A inhibits the complex of TSC1 + TSC2 by phosphorylation.
* PPP2CA group (PPP2CA, PPP2CB, PPP2R1B, PPP2R1A, PPP2R2B, PPP2R2A, PPP2R2C, PPP2R3B, PPP2R3C, PPP2R3A, PPP2R5B, PPP2R5C, PPP2R5D, PPP2R5E, PPP2R5A, 108637886 [PPP2C]) inhibits AKT1/AKT3/AKT2.
* UBE3A inhibits TP53.
* TP53 induces expression of CDKN1B and CDKN1A.
* PSMC1 activates RB1/RBL1/RBL2.
* PDGFRB activates PIK3CA group (PIK3CA, PIK3CD, PIK3CB, PIK3R2, PIK3R3, PIK3R1) and GRB2.
* PIK3CA group activates Phosphatidylinositol-3,4,5-trisphosphate.
* GRB2 activates SOS2/SOS1.
* SOS2/SOS1 activates HRAS/KRAS/NRAS.
* HRAS/KRAS/NRAS activates RAF1.
* RAF1 activates MAP2K1/MAP2K2 by phosphorylation.
* MAP2K1/MAP2K2 activates MAPK1/MAPK3 by phosphorylation.
* EGF activates EGFR.
* EGFR activates GRB2.
* EGFR induces expression of PTGS2.
* EGFR indirectly activates PIK3CA group.
* PTGS2 activates Prostaglandin E2.
* ATP6V1A group (ATP6V1A, ATP6V1B1, ATP6V1B2, ATP6V1C1, ATP6V1C2, ATP6V1D, ATP6V1E2, ATP6V1E1, ATP6V1F, ATP6V1G3, ATP6V1G1, ATP6V1G2, ATP6V1H, ATP6V0A4, ATP6V0A2, TCIRG1, ATP6V0A1, ATP6V0D2, ATP6V0D1, ATP6V0E2, ATP6V0E1, ATP6V0C, ATP6V0B, ATP6AP1, 102185906 [ATPeV1D], 106502862 [ATPeVS1]) inhibits EGFR.
* UBE3A inhibits NFX1.
* NFX1 represses expression of TERT.
* The complex of HDAC2/HDAC1 + CHD4 inhibits IRF1.
* IRF1 induces expression of 102181595 [IFNB] group.
* Prostaglandin E2 activates PTGER4.
* PTGER4 activates 102188874 [GNAS]/108633189 [GNAS].
* 102188874 [GNAS]/108633189 [GNAS] indirectly activates 3',5'-Cyclic AMP.
* 3',5'-Cyclic AMP activates PRKACB/PRKACA.
* PRKACB/PRKACA activates CREB1 group (CREB1, CREB3L2, CREB3L3, CREB3, CREB3L4, CREB3L1, CREB5).
* PRKACB/PRKACA inhibits BAX by phosphorylation.
* CREB1 group induces expression of PTGER4.
* IFNA group (IFNA, 102174842 [IFNA], 102179943 [IFNA], 102180761 [IFNA], 102181299 [IFNA], 108633160 [IFNA], 108635529 [IFNA], 108636621 [IFNA], 108636627 [IFNA], 102181595 [IFNB], 102181867 [IFNB], 102189208 [IFNB], 108633243 [IFNB], 108636544 [IFNB], 108636629 [IFNB], 108636632 [IFNB], 108636634 [IFNB]) activates the complex of IFNAR1 + IFNAR2.
* The complex of IFNAR1 + IFNAR2 activates STAT2.
* The complex of IFNAR1 + IFNAR2 binds JAK1 and TYK2.
* STAT2 binds STAT1.
* STAT1 binds STAT2.
* IRF9 binds the complex of STAT1 + STAT2.
* The complex of STAT1 + STAT2 induces expression of EIF2AK2, OASL, MX1/MX2 and ISG15.
* JAG1 activates NOTCH1 group (NOTCH1, NOTCH2, NOTCH3, NOTCH4).
* LFNG/RFNG/MFNG inhibits NOTCH1 group.
* The complex of NFX1 + PSEN1 indirectly induces expression of NOTCH1 group.
* The complex of NOTCH1 group + RBPJ/RBPJL + MAML1/MAML2/MAML3 induces expression of HES1 group (HES1, HES6, HES2, HES7, HES3, HES4, HES5) and HEY1/HEY2/HEYL.

[Genes]
* BAX (100846984): apoptosis regulator BAX isoform X3 [K02159]
* COL2A1 (100860743): collagen alpha-1(II) chain [K19719]
* CDK2 (100860751): cyclin-dependent kinase 2 [K02206; EC 2.7.11.22]
* SPP1 (100860805): osteopontin precursor [K06250]
* COL1A1 (100860828): collagen alpha-1(I) chain isoform X1 [K06236]
* IFNA (100860850): interferon-alpha precursor [K05414]
* MTOR (100860902): serine/threonine-protein kinase mTOR [K07203; EC 2.7.11.1]
* AKT1 (100860904): RAC-alpha serine/threonine-protein kinase [K04456; EC 2.7.11.1]
* PTGS2 (100860905): prostaglandin G/H synthase 2 [K11987; EC 1.14.99.1]
* COL1A2 (100860940): collagen alpha-2(I) chain [K06236]
* TSC2 (100860943): tuberin [K07207]
* VEGFA (100860957): vascular endothelial growth factor A isoform 1 precursor [K05448]
* THBS1 (100860971): thrombospondin-1 isoform X1 [K16857]
* VTN (100861216): vitronectin [K06251]
* TNF (100861232): tumor necrosis factor [K03156]
* EIF4EBP1 (100861234): eukaryotic translation initiation factor 4E-binding protein 1 [K07205]
* RPS6KB1 (100861297): ribosomal protein S6 kinase beta-1 [K04688; EC 2.7.11.1]
* RHEB (100861308): GTP-binding protein Rheb [K07208]
* PPP2R5B (100861365): serine/threonine-protein phosphatase 2A 56 kDa regulatory subunit beta isoform isoform X1 [K11584]
* LAMB3 (102168376): laminin subunit beta-3 [K06244]
* PIK3CA (102168391): phosphatidylinositol 4,5-bisphosphate 3-kinase catalytic subunit alpha isoform [K00922; EC 2.7.1.153]
* PALS1 (102168546): MAGUK p55 subfamily member 5 isoform X3 [K06091]
* PRKACB (102168790): cAMP-dependent protein kinase catalytic subunit beta isoform X1 [K04345; EC 2.7.11.11]
* 102168905: MHC class I antigen [K06751]
* DLG2 (102169162): disks large homolog 2 isoform X12 [K12075]
* WNT10B (102169259): protein Wnt-10b [K01357]
* ATP6V1D (102169296): V-type proton ATPase subunit D [K02149]
* 102169319: ribosomal protein S6 kinase beta-1-like [K04688; EC 2.7.11.1]
* ITGB3 (102169417): integrin beta-3 [K06493]
* WNT9B (102169419): protein Wnt-9b [K01064]
* LFNG (102169449): beta-1,3-N-acetylglucosaminyltransferase lunatic fringe [K05948; EC 2.4.1.222]
* ATP6V1E2 (102169483): V-type proton ATPase subunit E 2 isoform X2 [K02150]
* PPP2R5C (102169526): serine/threonine-protein phosphatase 2A 56 kDa regulatory subunit gamma isoform isoform X1 [K11584]
* TP53 (102169621): cellular tumor antigen p53 [K04451]
* COL6A3 (102169643): collagen alpha-3(VI) chain isoform X5 [K06238]
* CCND1 (102169650): G1/S-specific cyclin-D1 [K04503]
* WNT3 (102169703): proto-oncogene Wnt-3 [K00312]
* 102169753: MHC class I antigen [K06751]
* ITGA7 (102169839): integrin alpha-7 isoform X1 [K06583]
* CASP8 (102169919): caspase-8 isoform X1 [K04398; EC 3.4.22.61]
* ISG15 (102169982): ubiquitin-like protein ISG15 [K12159]
* 102170045: MHC class I antigen [K06751]
* PPP2R1B (102170070): serine/threonine-protein phosphatase 2A 65 kDa regulatory subunit A beta isoform isoform X1 [K03456]
* PIK3R2 (102170135): phosphatidylinositol 3-kinase regulatory subunit beta isoform X1 [K02649]
* CREB3L2 (102170199): cyclic AMP-responsive element-binding protein 3-like protein 2 [K09048]
* LAMC1 (102170256): laminin subunit gamma-1 [K05635]
* GRB2 (102170356): growth factor receptor-bound protein 2 [K04364]
* AXIN1 (102170375): axin-1 isoform X1 [K02157]
* LAMC2 (102170540): laminin subunit gamma-2 [K06246]
* BAK1 (102170562): bcl-2 homologous antagonist/killer [K14021]
* FZD6 (102170617): frizzled-6 [K02376]
* ATP6V0E2 (102170666): V-type proton ATPase subunit e 2 [K02153]
* FADD (102170760): FAS-associated death domain protein [K02373]
* TICAM1 (102170774): TIR domain-containing adapter molecule 1 [K05842]
* WNT5A (102170921): protein Wnt-5a isoform X1 [K00444]
* PPP2R2B (102170971): serine/threonine-protein phosphatase 2A 55 kDa regulatory subunit B beta isoform isoform X2 [K04354]
* ITGA11 (102171074): integrin alpha-11 isoform X1 [K06587]
* COL4A1 (102171079): LOW QUALITY PROTEIN: collagen alpha-1(IV) chain [K06237]
* UBR4 (102171113): LOW QUALITY PROTEIN: E3 ubiquitin-protein ligase UBR4 [K10691; EC 2.3.2.27]
* ATP6V1C1 (102171171): V-type proton ATPase subunit C 1 [K02148]
* CDK4 (102171306): cyclin-dependent kinase 4 [K02089; EC 2.7.11.22]
* COL4A2 (102171347): collagen alpha-2(IV) chain [K06237]
* ATP6V0A4 (102171404): V-type proton ATPase 116 kDa subunit a [K02154]
* EIF2AK2 (102171521): interferon-induced, double-stranded RNA-activated protein kinase isoform X1 [K16195; EC 2.7.11.1]
* PPP2R5D (102171557): serine/threonine-protein phosphatase 2A 56 kDa regulatory subunit delta isoform [K11584]
* IKBKG (102171591): NF-kappa-B essential modulator isoform X1 [K07210]
* WNT7A (102171665): protein Wnt-7a [K00572]
* 102171703: MHC class I antigen [K06751]
* TRAF3 (102171742): TNF receptor-associated factor 3 [K03174]
* LAMA5 (102171801): laminin subunit alpha-5 [K06240]
* IRF3 (102171811): interferon regulatory factor 3 isoform X1 [K05411]
* 102172138: MHC class I antigen [K06751]
* ITGA2 (102172198): integrin alpha-2 [K06481]
* KRAS (102172519): GTPase KRas isoform X1 [K07827]
* ATP6V0D2 (102172556): V-type proton ATPase subunit d 2 [K02146]
* NOTCH1 (102172636): LOW QUALITY PROTEIN: neurogenic locus notch homolog protein 1 [K02599]
* ITGA1 (102172761): integrin alpha-1 [K06480]
* EGFR (102172767): epidermal growth factor receptor [K04361; EC 2.7.10.1]
* FZD7 (102172948): frizzled-7 [K02432]
* RELN (102172966): reelin isoform X1 [K06249; EC 3.4.21.-]
* E2F1 (102173018): transcription factor E2F1 [K17454]
* MDM2 (102173163): E3 ubiquitin-protein ligase Mdm2 [K06643; EC 2.3.2.27]
* ATP6V1G3 (102173216): V-type proton ATPase subunit G 3 [K02152]
* NOTCH4 (102173344): neurogenic locus notch homolog protein 4 isoform X1 [K20996]
* PRKACA (102173379): cAMP-dependent protein kinase catalytic subunit alpha [K04345; EC 2.7.11.11]
* TBPL2 (102173392): TATA box-binding protein-like protein 2 [K03120]
* LLGL2 (102173503): lethal(2) giant larvae protein homolog 2 isoform X1 [K06094]
* DLG3 (102173541): disks large homolog 3 isoform X1 [K21098]
* ITGB5 (102173608): integrin beta-5 [K06588]
* TCF7 (102173736): transcription factor 7 isoform X1 [K02620]
* PARD6B (102174045): partitioning defective 6 homolog beta [K06093]
* AKT3 (102174051): RAC-gamma serine/threonine-protein kinase isoform X1 [K04456; EC 2.7.11.1]
* ITGA9 (102174073): integrin alpha-9 [K06585]
* RELA (102174096): transcription factor p65 [K04735]
* TNXB (102174446): tenascin-X isoform X1 [K06252]
* ATP6V1E1 (102174547): V-type proton ATPase subunit E 1 [K02150]
* CHD4 (102174819): chromodomain-helicase-DNA-binding protein 4 isoform X1 [K11643; EC 5.6.2.-]
* CREB3L3 (102174829): cyclic AMP-responsive element-binding protein 3-like protein 3 isoform X1 [K09048]
* 102174842: interferon alpha [K05414]
* LAMB4 (102174902): LOW QUALITY PROTEIN: laminin subunit beta-4 [K06245]
* FZD10 (102174961): frizzled-10 [K02842]
* PPP2CA (102175016): serine/threonine-protein phosphatase 2A catalytic subunit alpha isoform [K04382; EC 3.1.3.16]
* IFNAR2 (102175057): interferon alpha/beta receptor 2 isoform X1 [K05131]
* CDKN1B (102175277): cyclin-dependent kinase inhibitor 1B [K06624]
* MAP2K2 (102175285): dual specificity mitogen-activated protein kinase kinase 2 [K04369; EC 2.7.12.2]
* WNT11 (102175498): protein Wnt-11 isoform X1 [K01384]
* NFKB1 (102175660): nuclear factor NF-kappa-B p105 subunit isoform X1 [K02580]
* FZD5 (102175724): frizzled-5 [K02375]
* 102175817: MHC class I antigen [K06751]
* IBSP (102175843): bone sialoprotein 2 [K06253]
* OASL (102175976): LOW QUALITY PROTEIN: 2'-5'-oligoadenylate synthase-like protein [K14608]
* LAMA1 (102176003): laminin subunit alpha-1 isoform X1 [K05637]
* TBPL1 (102176044): TATA box-binding protein-like protein 1 [K03120]
* CCNA1 (102176051): cyclin-A1 [K06627]
* WNT8B (102176193): protein Wnt-8b [K00714]
* WNT5B (102176310): protein Wnt-5b [K00444]
* GSK3B (102176363): glycogen synthase kinase-3 beta isoform X1 [K03083; EC 2.7.11.26]
* ITGA5 (102176587): integrin alpha-5 [K06484]
* LAMB1 (102176661): laminin subunit beta-1 [K05636]
* COL4A6 (102176677): collagen alpha-6(IV) chain [K06237]
* CHAD (102176727): chondroadherin [K06248]
* WNT7B (102176768): protein Wnt-7b isoform X1 [K00572]
* 102176782: MHC class I antigen [K06751]
* ATP6V1F (102176937): V-type proton ATPase subunit F [K02151]
* COL4A5 (102176947): collagen alpha-5(IV) chain isoform X2 [K06237]
* NOTCH2 (102177020): neurogenic locus notch homolog protein 2 [K20994]
* CASP3 (102177031): caspase-3 [K02187; EC 3.4.22.56]
* ATP6V1G1 (102177162): V-type proton ATPase subunit G 1 [K02152]
* HDAC2 (102177165): histone deacetylase 2 [K06067; EC 3.5.1.98]
* IKBKB (102177406): inhibitor of nuclear factor kappa-B kinase subunit beta isoform X1 [K07209; EC 2.7.11.10]
* APC2 (102177435): LOW QUALITY PROTEIN: adenomatous polyposis coli protein 2 [K02085]
* LAMA4 (102177440): laminin subunit alpha-4 isoform X1 [K06241]
* HES1 (102177474): transcription factor HES-1 [K06054]
* PIK3CD (102177551): phosphatidylinositol 4,5-bisphosphate 3-kinase catalytic subunit delta isoform isoform X1 [K00922; EC 2.7.1.153]
* PPP2R3B (102177705): serine/threonine-protein phosphatase 2A regulatory subunit B'' subunit beta [K11583]
* PTK2 (102177814): focal adhesion kinase 1 isoform X1 [K05725; EC 2.7.10.2]
* WNT10A (102177945): protein Wnt-10a [K01357]
* RFNG (102178013): beta-1,3-N-acetylglucosaminyltransferase radical fringe [K05948; EC 2.4.1.222]
* ITGB1 (102178060): integrin beta-1 precursor [K05719]
* HEY1 (102178088): hairy/enhancer-of-split related with YRPW motif protein 1 isoform X2 [K09091]
* PXN (102178097): paxillin isoform X1 [K05760]
* COL6A6 (102178401): collagen alpha-6(VI) chain [K06238]
* FZD3 (102178446): frizzled-3 [K02329]
* ATP6V0D1 (102178477): V-type proton ATPase subunit d 1 [K02146]
* DLG1 (102178485): disks large homolog 1 isoform X3 [K12076]
* ATR (102178489): serine/threonine-protein kinase ATR [K06640; EC 2.7.11.1]
* COL6A5 (102178669): collagen alpha-5(VI) chain isoform X1 [K06238]
* MAGI1 (102178670): membrane-associated guanylate kinase, WW and PDZ domain-containing protein 1 isoform X9 [K05631]
* HES6 (102178693): transcription cofactor HES-6 isoform X1 [K09087]
* MFNG (102178708): beta-1,3-N-acetylglucosaminyltransferase manic fringe [K05948; EC 2.4.1.222]
* PKM (102178731): pyruvate kinase PKM isoform X1 [K00873; EC 2.7.1.40]
* TSC1 (102178739): hamartin [K07206]
* FASLG (102178753): tumor necrosis factor ligand superfamily member 6 [K04389]
* PRKCI (102179047): protein kinase C iota type [K06069; EC 2.7.11.13]
* RBL1 (102179111): retinoblastoma-like protein 1 isoform X1 [K04681]
* TNC (102179198): tenascin isoform X1 [K06252]
* 102179246: laminin, beta 2 [K06243]
* PIK3R3 (102179343): phosphatidylinositol 3-kinase regulatory subunit gamma [K02649]
* THBS2 (102179674): thrombospondin-2 [K04659]
* THBS4 (102179675): thrombospondin-4 [K04659]
* ATP6V0A2 (102179797): V-type proton ATPase 116 kDa subunit a [K02154]
* CDKN1A (102179898): cyclin-dependent kinase inhibitor 1 [K06625]
* 102179943: interferon alpha [K05414]
* WNT1 (102180014): proto-oncogene Wnt-1 [K03209]
* TCF7L2 (102180102): transcription factor 7-like 2 isoform X1 [K04491]
* CDK6 (102180182): cyclin-dependent kinase 6 [K02091; EC 2.7.11.22]
* ITGB7 (102180190): integrin beta-7 isoform X1 [K06590]
* CREB3 (102180221): cyclic AMP-responsive element-binding protein 3 isoform X1 [K09048]
* TRADD (102180248): tumor necrosis factor receptor type 1-associated DEATH domain protein isoform X1 [K03171]
* WNT2 (102180281): protein Wnt-2 [K00182]
* AXIN2 (102180348): axin-2 isoform X1 [K04385]
* FZD9 (102180448): frizzled-9 [K02842]
* FAS (102180451): tumor necrosis factor receptor superfamily member 6 precursor [K04390]
* 102180584: MHC class I antigen [K06751]
* CCND2 (102180657): G1/S-specific cyclin-D2 [K10151]
* 102180761: interferon alpha [K05414]
* 102181202: MHC class I antigen [K06751]
* TNN (102181229): tenascin-N [K06252]
* CHUK (102181262): inhibitor of nuclear factor kappa-B kinase subunit alpha isoform X1 [K04467; EC 2.7.11.10]
* 102181299: interferon alpha [K05414]
* 102181347: MHC class I antigen [K06751]
* TBK1 (102181474): serine/threonine-protein kinase TBK1 [K05410; EC 2.7.11.10]
* CSNK1A1 (102181496): casein kinase I isoform X2 [K08957; EC 2.7.11.1]
* ATP6V1H (102181518): V-type proton ATPase subunit H isoform X1 [K02144]
* TNR (102181525): tenascin-R [K06252]
* MAML1 (102181584): mastermind-like protein 1 [K06061]
* 102181595: interferon beta [K05415]
* LLGL1 (102181627): lethal(2) giant larvae protein homolog 1 isoform X1 [K06094]
* ITGA8 (102181695): integrin alpha-8 isoform X1 [K06584]
* 102181867: interferon beta [K05415]
* RBL2 (102181890): retinoblastoma-like protein 2 [K16332]
* PPP2R2A (102181952): serine/threonine-protein phosphatase 2A 55 kDa regulatory subunit B alpha isoform isoform X1 [K04354]
* WNT2B (102182009): protein Wnt-2b [K00182]
* PPP2CB (102182013): serine/threonine-protein phosphatase 2A catalytic subunit beta isoform [K04382; EC 3.1.3.16]
* BCAP31 (102182019): B-cell receptor-associated protein 31 [K14009]
* TBP (102182309): TATA-box-binding protein [K03120]
* DVL3 (102182444): segment polarity protein dishevelled homolog DVL-3 isoform X1 [K02353]
* PPP2R1A (102182533): serine/threonine-protein phosphatase 2A 65 kDa regulatory subunit A alpha isoform [K03456]
* FN1 (102182645): fibronectin isoform X1 [K05717]
* RPS6KB2 (102182675): ribosomal protein S6 kinase beta-2 isoform X1 [K04688; EC 2.7.11.1]
* ATP6V1C2 (102182700): V-type proton ATPase subunit C 2 isoform X1 [K02148]
* SCRIB (102182705): LOW QUALITY PROTEIN: protein scribble homolog [K16175]
* TLR3 (102182757): toll-like receptor 3 isoform X1 [K05401]
* JAK1 (102182846): tyrosine-protein kinase JAK1 [K11217; EC 2.7.10.2]
* PPP2R5E (102182878): serine/threonine-protein phosphatase 2A 56 kDa regulatory subunit epsilon isoform [K11584]
* PSEN1 (102182879): presenilin-1 isoform X1 [K04505; EC 3.4.23.-]
* PPP2R3C (102182916): serine/threonine-protein phosphatase 2A regulatory subunit B'' subunit gamma [K11583]
* ITGA4 (102183190): integrin alpha-4 [K06483]
* FZD1 (102183205): frizzled-1 [K02432]
* 102183314: MHC class I antigen [K06751]
* 102183372: laminin, beta 2 [K06243]
* ITGA2B (102183451): integrin alpha-IIb isoform X1 [K06476]
* TUBG1 (102183453): tubulin gamma-1 chain [K10389]
* CREB3L4 (102183745): cyclic AMP-responsive element-binding protein 3-like protein 4 isoform X1 [K09048]
* IKBKE (102183809): inhibitor of nuclear factor kappa-B kinase subunit epsilon isoform X1 [K07211; EC 2.7.11.10]
* RB1 (102183886): retinoblastoma-associated protein [K06618]
* CREB3L1 (102183893): cyclic AMP-responsive element-binding protein 3-like protein 1 [K09048]
* 102183940: casein kinase I-like [K08957; EC 2.7.11.1]
* WNT3A (102184049): protein Wnt-3a [K00312]
* WNT8A (102184053): protein Wnt-8a isoform X2 [K00714]
* FZD4 (102184122): frizzled-4 [K02354]
* SOS2 (102184154): son of sevenless homolog 2 [K03099]
* CCNE1 (102184185): G1/S-specific cyclin-E1 [K06626]
* 102184414: casein kinase I-like [K08957; EC 2.7.11.1]
* PDGFRB (102184426): platelet-derived growth factor receptor beta isoform X1 [K05089; EC 2.7.10.1]
* TADA3 (102184480): transcriptional adapter 3 isoform X1 [K11315]
* APC (102184724): adenomatous polyposis coli protein isoform X1 [K02085]
* MAML2 (102184738): LOW QUALITY PROTEIN: mastermind-like protein 2 [K06061]
* WNT9A (102184896): protein Wnt-9a [K01064]
* LAMC3 (102184914): laminin subunit gamma-3 [K06247]
* FOXO1 (102184915): forkhead box protein O1 [K07201]
* PIK3CB (102185042): phosphatidylinositol 4,5-bisphosphate 3-kinase catalytic subunit beta isoform [K00922; EC 2.7.1.153]
* RBPJ (102185075): recombining binding protein suppressor of hairless isoform X3 [K06053]
* ATP6V1B1 (102185090): V-type proton ATPase subunit B, kidney isoform [K02147]
* PARD3 (102185098): partitioning defective 3 homolog isoform X1 [K04237]
* COL9A1 (102185378): LOW QUALITY PROTEIN: collagen alpha-1(IX) chain [K08131]
* ITGA10 (102185415): integrin alpha-10 isoform X1 [K06586]
* PPP2R5A (102185489): serine/threonine-protein phosphatase 2A 56 kDa regulatory subunit alpha isoform [K11584]
* ITGA3 (102185499): integrin alpha-3 [K06482]
* PARD6A (102185594): partitioning defective 6 homolog alpha isoform X1 [K06093]
* SOS1 (102185660): son of sevenless homolog 1 isoform X1 [K03099]
* CCNE2 (102185672): G1/S-specific cyclin-E2 [K06626]
* HEY2 (102185747): hairy/enhancer-of-split related with YRPW motif protein 2 [K09091]
* PTEN (102185891): phosphatidylinositol 3,4,5-trisphosphate 3-phosphatase and dual-specificity protein phosphatase PTEN isoform X2 [K01110; EC 3.1.3.16, 3.1.3.48, 3.1.3.67]
* 102185906: V-type H+-transporting ATPase subunit D [K02149]
* 102185917: MHC class I antigen [K06751]
* RBPJL (102186030): recombining binding protein suppressor of hairless-like protein isoform X1 [K06053]
* MAPK1 (102186040): mitogen-activated protein kinase 1 [K04371; EC 2.7.11.24]
* ATP6V1A (102186053): V-type proton ATPase catalytic subunit A [K02145; EC 7.1.2.2]
* CREB1 (102186065): cyclic AMP-responsive element-binding protein 1 isoform X1 [K05870]
* TCIRG1 (102186280): V-type proton ATPase 116 kDa subunit a [K02154]
* PRKCZ (102186420): protein kinase C zeta type isoform X1 [K18952; EC 2.7.11.13]
* ITGA6 (102186530): integrin alpha-6 isoform X1 [K06485]
* HRAS (102186668): GTPase HRas isoform X1 [K02833]
* COL9A2 (102186825): collagen alpha-2(IX) chain [K08131]
* ATP6V0A1 (102186995): V-type proton ATPase 116 kDa subunit a isoform X1 [K02154]
* LAMA2 (102187050): laminin subunit alpha-2 isoform X1 [K05637]
* PARD6G (102187092): partitioning defective 6 homolog gamma [K06093]
* NRAS (102187180): GTPase NRas [K07828]
* ATP6V1G2 (102187358): V-type proton ATPase subunit G 2 [K02152]
* EP300 (102187383): histone acetyltransferase p300 isoform X1 [K04498; EC 2.3.1.48]
* AKT2 (102187521): RAC-beta serine/threonine-protein kinase [K04456; EC 2.7.11.1]
* HDAC1 (102187544): histone deacetylase 1 isoform X1 [K06067; EC 3.5.1.98]
* TERT (102187716): telomerase reverse transcriptase [K11126; EC 2.7.7.49]
* TCF7L1 (102187776): transcription factor 7-like 1 [K04490]
* ITGAV (102187813): integrin alpha-V precursor [K06487]
* WNT4 (102187819): protein Wnt-4 isoform X1 [K00408]
* CREBBP (102187824): CREB-binding protein [K04498; EC 2.3.1.48]
* DVL2 (102188083): segment polarity protein dishevelled homolog DVL-2 isoform X1 [K02353]
* PPP2R2C (102188298): protein phosphatase 2, regulatory subunit B, gamma isoform X1 [K04354]
* FZD2 (102188440): frizzled-2 [K02235]
* PATJ (102188460): inaD-like protein isoform X1 [K06092]
* TYK2 (102188492): non-receptor tyrosine-protein kinase TYK2 [K11219; EC 2.7.10.2]
* ITGB6 (102188539): integrin beta-6 precursor [K06589]
* COL9A3 (102188580): collagen alpha-3(IX) chain [K08131]
* IRF1 (102188583): interferon regulatory factor 1 [K09444]
* 102188627: tubulin gamma-2 chain [K10389]
* PTGER4 (102188631): prostaglandin E2 receptor EP4 subtype [K04261]
* MX1 (102188635): interferon-induced GTP-binding protein Mx1 [K14754]
* CDC42 (102188638): cell division control protein 42 homolog isoform X1 [K04393]
* PIK3R1 (102188710): phosphatidylinositol 3-kinase regulatory subunit alpha isoform X1 [K02649]
* 102188814: MHC class I antigen [K06751]
* MAPK3 (102188824): mitogen-activated protein kinase 3 [K04371; EC 2.7.11.24]
* 102188874: guanine nucleotide-binding protein G(s) subunit alpha [K04632]
* CRB3 (102189115): protein crumbs homolog 3 [K06090]
* STAT1 (102189170): signal transducer and activator of transcription 1-alpha/beta [K11220]
* NOTCH3 (102189202): neurogenic locus notch homolog protein 3 isoform X1 [K20995]
* 102189208: interferon beta [K05415]
* UBE3A (102189626): ubiquitin-protein ligase E3A isoform X1 [K10587; EC 2.3.2.26]
* DVL1 (102189698): segment polarity protein dishevelled homolog DVL-1 isoform X1 [K02353]
* JAG1 (102189768): protein jagged-1 [K06052]
* NFX1 (102189865): transcriptional repressor NF-X1 isoform X4 [K12236]
* ATP6V0E1 (102189904): V-type proton ATPase subunit e 1 [K02153]
* BAD (102189930): bcl2-associated agonist of cell death [K02158]
* COL4A4 (102190083): collagen alpha-4(IV) chain [K06237]
* COMP (102190117): cartilage oligomeric matrix protein isoform X1 [K04659]
* IRF9 (102190231): interferon regulatory factor 9 isoform X1 [K04693]
* PSMC1 (102190237): 26S protease regulatory subunit 4 [K03062]
* STAT2 (102190301): signal transducer and activator of transcription 2 [K11221]
* TNFRSF1A (102190310): tumor necrosis factor receptor superfamily member 1A [K03158]
* COL4A3 (102190364): collagen alpha-3(IV) chain [K06237]
* CREB5 (102190378): cyclic AMP-responsive element-binding protein 5 isoform X1 [K09047]
* CCNA2 (102190390): cyclin-A2 [K06627]
* CCND3 (102190470): G1/S-specific cyclin-D3 isoform X1 [K10152]
* MAP2K1 (102190520): dual specificity mitogen-activated protein kinase kinase 1 isoform X4 [K04368; EC 2.7.12.2]
* THBS3 (102190652): thrombospondin-3 [K04659]
* ATM (102190803): serine-protein kinase ATM isoform X1 [K04728; EC 2.7.11.1]
* LAMA3 (102190835): laminin subunit alpha-3 isoform X1 [K06240]
* COL6A1 (102191085): collagen alpha-1(VI) chain [K06238]
* VWF (102191119): von Willebrand factor [K03900]
* ATP6V1B2 (102191135): V-type proton ATPase subunit B, brain isoform [K02147]
* ITGB4 (102191175): integrin beta-4 isoform X1 [K06525]
* WNT16 (102191205): protein Wnt-16 [K01558]
* ITGB8 (102191301): integrin beta-8 isoform X2 [K06591]
* COL6A2 (102191378): collagen alpha-2(VI) chain isoform X1 [K06238]
* ATP6V0B (102191393): V-type proton ATPase 21 kDa proteolipid subunit [K03661]
* MAML3 (102191545): mastermind-like protein 3 [K06061]
* IFNAR1 (102191552): interferon alpha/beta receptor 1 [K05130]
* HEYL (102191579): hairy/enhancer-of-split related with YRPW motif-like protein isoform X1 [K09091]
* PPP2R3A (102191740): serine/threonine-protein phosphatase 2A regulatory subunit B'' subunit alpha isoform X1 [K11583]
* CTNNB1 (102191742): catenin beta-1 [K02105]
* EGF (106502173): LOW QUALITY PROTEIN: pro-epidermal growth factor [K04357]
* FZD8 (106502750): frizzled-8 [K02375]
* 106502862: V-type H+-transporting ATPase S1 subunit [K03662]
* HES4 (106502961): transcription factor HES-4 [K09089]
* HES2 (106502979): transcription factor HES-2 isoform X1 [K09087]
* HES7 (106503241): transcription factor HES-7 [K09087]
* NHERF1 (106503247): Na(+)/H(+) exchange regulatory cofactor NHE-RF1 [K13365]
* 108633160: interferon alpha [K05414]
* 108633189: guanine nucleotide-binding protein G(s) subunit alpha [K04632]
* 108633195: collagen type IV alpha [K06237]
* 108633243: interferon beta [K05415]
* 108633459: MHC class I antigen [K06751]
* 108633460: MHC class I antigen [K06751]
* 108633505: MHC class I antigen [K06751]
* ATP6V0C (108633881): V-type proton ATPase 16 kDa proteolipid subunit [K02155]
* 108634775: collagen type I alpha [K06236]
* 108634926: casein kinase I [K08957; EC 2.7.11.1]
* ATP6AP1 (108635054): V-type proton ATPase subunit S1 [K03662]
* 108635529: interferon alpha [K05414]
* MX2 (108636422): interferon-induced GTP-binding protein Mx2 [K14754]
* 108636544: interferon beta [K05415]
* 108636621: interferon alpha [K05414]
* 108636627: interferon alpha [K05414]
* 108636629: interferon beta [K05415]
* 108636632: interferon beta [K05415]
* 108636634: interferon beta [K05415]
* WNT6 (108637658): protein Wnt-6 [K00445]
* HES3 (108637738): transcription factor HES-3 [K09088]
* HES5 (108637781): transcription factor HES-5 [K06055]
* 108637886: serine/threonine-protein phosphatase 2A catalytic subunit beta isoform [K04382; EC 3.1.3.16]
* RAF1 (108638619): RAF proto-oncogene serine/threonine-protein kinase [K04366; EC 2.7.11.1]

[Compounds on the reference map, across all species]
3',5'-Cyclic AMP; Prostaglandin E2; Phosphatidylinositol-3,4,5-trisphosphate

[Related pathways]
* NF-kappa B signaling pathway; Cell cycle; p53 signaling pathway; mTOR signaling pathway; PI3K-Akt signaling pathway; Apoptosis; Wnt signaling pathway; Notch signaling pathway; Focal adhesion; Adherens junction; Tight junction; Antigen processing and presentation; Toll-like receptor signaling pathway; JAK-STAT signaling pathway

[References]
* Moody CA and Laimins LA. Human papillomavirus oncoproteins: pathways to transformation. Nat Rev Cancer 10:550-60 (2010) doi:10.1038/nrc2886
* Chen J. Signaling pathways in HPV-associated cancers and therapeutic implications. Rev Med Virol 25 Suppl 1:24-53 (2015) doi:10.1002/rmv.1823
* Tummers B and Burg SH. High-risk human papillomavirus targets crossroads in immune signaling. Viruses 7:2485-506 (2015) doi:10.3390/v7052485
* Lehoux M et al. Molecular mechanisms of human papillomavirus-induced carcinogenesis. Public Health Genomics 12:268-80 (2009) doi:10.1159/000214918
* Pang CL and Thierry F. Human papillomavirus proteins as prospective therapeutic targets. Microb Pathog 58:55-65 (2013) doi:10.1016/j.micpath.2012.11.002
* Yugawa T and Kiyono T. Molecular mechanisms of cervical carcinogenesis by high-risk human papillomaviruses: novel functions of E6 and E7 oncoproteins. Rev Med Virol 19:97-113 (2009) doi:10.1002/rmv.605
* Narisawa-Saito M and Kiyono T. Basic mechanisms of high-risk human papillomavirus-induced carcinogenesis: roles of E6 and E7 proteins. Cancer Sci 98:1505-11 (2007) doi:10.1111/j.1349-7006.2007.00546.x
* Wolf JK and Ramirez PT. The molecular biology of cervical cancer. Cancer Invest 19:621-9 (2001) doi:10.1081/CNV-100104290
* zur Hausen H. Papillomaviruses causing cancer: evasion from host-cell control in early events in carcinogenesis. J Natl Cancer Inst 92:690-8 (2000) doi:10.1093/jnci/92.9.690
* Kim YT and Zhao M. Aberrant cell cycle regulation in cervical carcinoma. Yonsei Med J 46:597-613 (2005) doi:10.3349/ymj.2005.46.5.597
* McCance DJ. Human papillomaviruses and cell signaling. Sci STKE 2005:pe29 (2005) doi:10.1126/stke.2882005pe29
* Motoyama S et al. The role of human papilloma virus in the molecular biology of cervical carcinogenesis. Kobe J Med Sci 50:9-19 (2004)
* Tommasino M. The human papillomavirus family and its role in carcinogenesis. Semin Cancer Biol 26:13-21 (2014) doi:10.1016/j.semcancer.2013.11.002
* Bello JO et al. Regulation of the Wnt/beta-Catenin Signaling Pathway by Human Papillomavirus E6 and E7 Oncoproteins. Viruses 7:4734-55 (2015) doi:10.3390/v7082842
* Shah M et al. In silico mechanistic analysis of IRF3 inactivation and high-risk HPV E6 species-dependent drug response. Sci Rep 5:13446 (2015) doi:10.1038/srep13446
* James CD and Roberts S. Viral Interactions with PDZ Domain-Containing Proteins-An Oncogenic Trait? Pathogens 5:8 (2016) doi:10.3390/pathogens5010008
* Ganti K et al. The Human Papillomavirus E6 PDZ Binding Motif: From Life Cycle to Malignancy. Viruses 7:3530-51 (2015) doi:10.3390/v7072785
* Subbaiah VK et al. PDZ domains: the building blocks regulating tumorigenesis. Biochem J 439:195-205 (2011) doi:10.1042/BJ20110903
* Banks L et al. Human tumour viruses and the deregulation of cell polarity in cancer. Nat Rev Cancer 12:877-86 (2012) doi:10.1038/nrc3400
* Thomas M et al. Human papillomaviruses, cervical cancer and cell polarity. Oncogene 27:7018-30 (2008) doi:10.1038/onc.2008.351
* Jayshree RS et al. Cell intrinsic & extrinsic factors in cervical carcinogenesis. Indian J Med Res 130:286-95 (2009)
* Garnett TO and Duerksen-Hughes PJ. Modulation of apoptosis by human papillomavirus (HPV) oncoproteins. Arch Virol 151:2321-35 (2006) doi:10.1007/s00705-006-0821-0
* Zhang L et al. The role of the PI3K/Akt/mTOR signalling pathway in human cancers induced by infection with human papillomaviruses. Mol Cancer 14:87 (2015) doi:10.1186/s12943-015-0361-x
* Venuti A et al. Papillomavirus E5: the smallest oncoprotein with many functions. Mol Cancer 10:140 (2011) doi:10.1186/1476-4598-10-140
* DiMaio D and Mattoon D. Mechanisms of cell transformation by papillomavirus E5 proteins. Oncogene 20:7866-73 (2001) doi:10.1038/sj.onc.1204915
* Ganguly N. Human papillomavirus-16 E5 protein: oncogenic role and therapeutic value. Cell Oncol (Dordr) 35:67-76 (2012) doi:10.1007/s13402-011-0069-x
* DiMaio D and Petti LM. The E5 proteins. Virology 445:99-114 (2013) doi:10.1016/j.virol.2013.05.006
* De Marco F. Oxidative stress and HPV carcinogenesis. Viruses 5:708-31 (2013) doi:10.3390/v5020708
* Wieringa HW et al. Breaking the DNA damage response to improve cervical cancer treatment. Cancer Treat Rev 42:30-40 (2016) doi:10.1016/j.ctrv.2015.11.008
* Chung CH and Gillison ML. Human papillomavirus in head and neck cancer: its role in pathogenesis and clinical implications. Clin Cancer Res 15:6758-62 (2009) doi:10.1158/1078-0432.CCR-09-0784
* Koromilas AE et al. Control of interferon signaling in human papillomavirus infection. Cytokine Growth Factor Rev 12:157-70 (2001) doi:10.1016/S1359-6101(00)00023-X
* Park JS et al. Inactivation of interferon regulatory factor-1 tumor suppressor protein by HPV E7 oncoprotein. Implication for the E7-mediated immune evasion mechanism in cervical carcinogenesis. J Biol Chem 275:6764-9 (2000) doi:10.1074/jbc.275.10.6764
* Sandberg A et al. Tumor proteomics by multivariate analysis on individual pathway data for characterization of vulvar cancer phenotypes. Mol Cell Proteomics 11:M112.016998 (2012) doi:10.1074/mcp.M112.016998
* Zwerschke W et al. Modulation of type M2 pyruvate kinase activity by the human papillomavirus type 16 E7 oncoprotein. Proc Natl Acad Sci U S A 96:1291-6 (1999) PMID:9990017
* Lu Z et al. Human papillomavirus 16 E6 oncoprotein interferences with insulin signaling pathway by binding to tuberin. J Biol Chem 279:35664-70 (2004) doi:10.1074/jbc.M403385200
* Xu M et al. NFX1 interacts with mSin3A/histone deacetylase to repress hTERT transcription in keratinocytes. Mol Cell Biol 28:4819-28 (2008) doi:10.1128/MCB.01969-07
* Raff AB et al. The evolving field of human papillomavirus receptor research: a review of binding and entry. J Virol 87:6062-72 (2013) doi:10.1128/JVI.00330-13
